Cep19
Organism: Mus musculus (translated from human by orthology)
Identifier: Q9CQA8
Protein name: Centrosomal protein of 19 kDa

Regulation collected from pathway and interaction resources:
- Binding partners, no direction known: Calcoco1 [HuRI, IntAct; PMID 25416956, 32296183]; Cep43 [HINT, HuRI, IntAct; PMID 26638075, 33961781, 25416956, 32296183]; Gnl3 [HuRI, IntAct; PMID 32296183]; Pik3r3 [HuRI, IntAct; PMID 25814554, 32296183]; Pik3r3 [HuRI, IntAct; PMID 25814554, 32296183]; Rabl2 [HINT, HPRD, HuRI, IntAct; PMID 28625565, 33961781, 16189514, 25416956, 32296183]; Vcp [HuRI, IntAct; PMID 25416956, 32296183]; Zbtb14 [HuRI, IntAct; PMID 25416956, 32296183]